L-arginine degradation via ADI pathway in Veronia pacifica

Class: Amino-acid degradation. Proteins placed by automatic annotation (unreviewed entries).

Sub-pathway: carbamoyl phosphate from L-arginine
Step 1 of 2: arginine deiminase (EC 3.5.3.6). Genes: arcA (A8L45_04345, A0A1C3EQ78)
  L-arginine + H2O = L-citrulline + NH4(+) [RHEA:19597]
